Ethanolamine degradation in Bacillus aerolatus

Class: Amine and polyamine degradation. Proteins placed by automatic annotation (unreviewed entries).

Member: ethanolamine ammonia-lyase (EC 4.3.1.7). Genes: eutC (F9802_10705, A0A6I1FF56), eutB (F9802_10710, A0A6I1FJF3)
  ethanolamine = acetaldehyde + NH4(+) [RHEA:15313]
